Organism: Physcomitrium patens
Source: MapMan bin assignment (MapMan store resource 542)

Genes assigned to this bin (1):
- pp3c24_2350v3.1

MapMan bin: Cell division > meiotic recombination > meiotic double strand break processing > MRE11-RAD50-NBS1 (MRN) complex > component MRE11
Identifier: 13.3.3.1.1
Parent bin: Cell division > meiotic recombination > meiotic double strand break processing > MRE11-RAD50-NBS1 (MRN) complex
